Organism: Nicotiana sylvestris
Source: PlantRegMap

Genes with the motif in their promoter (1470):
LOC104209955, LOC104209976, LOC104209977, LOC104209986, LOC104210002, LOC104210029, LOC104210049, LOC104210061, LOC104210084, LOC104210095, LOC104210190, LOC104210267, LOC104210268, LOC104210281, LOC104210327, LOC104210380, LOC104210417, LOC104210425, LOC104210499, LOC104210508, LOC104210536, LOC104210539, LOC104210541, LOC104210552, LOC104210559,
LOC104210567, LOC104210605, LOC104210606, LOC104210612, LOC104210748, LOC104210767, LOC104210771, LOC104210800, LOC104210802, LOC104210808, LOC104210814, LOC104210826, LOC104210832, LOC104210857, LOC104210926, LOC104210980, LOC104211018, LOC104211027, LOC104211065, LOC104211083, LOC104211123, LOC104211139, LOC104211148, LOC104211226, LOC104211236,
LOC104211258, LOC104211266, LOC104211308, LOC104211310, LOC104211323, LOC104211344, LOC104211353, LOC104211356, LOC104211367, LOC104211426, LOC104211428, LOC104211429, LOC104211457, LOC104211478, LOC104211519, LOC104211532, LOC104211549, LOC104211550, LOC104211555, LOC104211572, LOC104211620, LOC104211680, LOC104211790, LOC104211796, LOC104211801,
LOC104211817, LOC104211923, LOC104211938, LOC104211953, LOC104211966, LOC104211992, LOC104212059, LOC104212173, LOC104212209, LOC104212213, LOC104212234, LOC104212246, LOC104212275, LOC104212285, LOC104212320, LOC104212324, LOC104212334, LOC104212352, LOC104212358, LOC104212379, LOC104212466, LOC104212485, LOC104212489, LOC104212493, LOC104212494,
LOC104212525, LOC104212565, LOC104212684, LOC104212690, LOC104212723, LOC104212789, LOC104212790, LOC104212847, LOC104212861, LOC104212896, LOC104212932, LOC104212936, LOC104212951, LOC104212989, LOC104213014, LOC104213018, LOC104213028, LOC104213122, LOC104213173, LOC104213174, LOC104213180, LOC104213189, LOC104213199, LOC104213285, LOC104213288,
LOC104213375, LOC104213443, LOC104213445, LOC104213470, LOC104213519, LOC104213580, LOC104213624, LOC104213645, LOC104213657, LOC104213685, LOC104213690, LOC104213697, LOC104213698, LOC104213731, LOC104213735, LOC104213737, LOC104213745, LOC104213839, LOC104213876, LOC104213910, LOC104213941, LOC104213970, LOC104213982, LOC104213990, LOC104214004,
LOC104214031, LOC104214145, LOC104214153, LOC104214160, LOC104214212, LOC104214220, LOC104214246, LOC104214341, LOC104214383, LOC104214395, LOC104214410, LOC104214412, LOC104214467, LOC104214491, LOC104214507, LOC104214600, LOC104214609, LOC104214625, LOC104214676, LOC104214711, LOC104214756, LOC104214782, LOC104214799, LOC104214801, LOC104214837,
LOC104214869, LOC104214946, LOC104215026, LOC104215107, LOC104215123, LOC104215154, LOC104215171, LOC104215206, LOC104215207, LOC104215231, LOC104215243, LOC104215260, LOC104215271, LOC104215317, LOC104215319, LOC104215349, LOC104215358, LOC104215363, LOC104215379, LOC104215401, LOC104215403, LOC104215404, LOC104215442, LOC104215550, LOC104215565,
LOC104215568, LOC104215637, LOC104215676, LOC104215687, LOC104215707, LOC104215731, LOC104215760, LOC104215788, LOC104215821, LOC104215855, LOC104215871, LOC104215876, LOC104215877, LOC104215915, LOC104215927, LOC104216011, LOC104216034, LOC104216080, LOC104216092, LOC104216096, LOC104216103, LOC104216137, LOC104216183, LOC104216212, LOC104216323,
LOC104216336, LOC104216361, LOC104216378, LOC104216389, LOC104216393, LOC104216451, LOC104216467, LOC104216488, LOC104216509, LOC104216560, LOC104216605, LOC104216709, LOC104216728, LOC104216754, LOC104216774, LOC104216802, LOC104216805, LOC104216878, LOC104216885, LOC104216894, LOC104216904, LOC104216942, LOC104216943, LOC104216970, LOC104216988,
LOC104217046, LOC104217103, LOC104217105, LOC104217116, LOC104217163, LOC104217186, LOC104217201, LOC104217290, LOC104217350, LOC104217357, LOC104217377, LOC104217421, LOC104217443, LOC104217454, LOC104217502, LOC104217545, LOC104217644, LOC104217647, LOC104217656, LOC104217691, LOC104217849, LOC104217852, LOC104217927, LOC104217932, LOC104217966,
LOC104218032, LOC104218036, LOC104218043, LOC104218065, LOC104218123, LOC104218189, LOC104218232, LOC104218239, LOC104218298, LOC104218325, LOC104218350, LOC104218362, LOC104218364, LOC104218376, LOC104218377, LOC104218405, LOC104218470, LOC104218482, LOC104218484, LOC104218503, LOC104218509, LOC104218514, LOC104218534, LOC104218537, LOC104218553,
LOC104218574, LOC104218593, LOC104218602, LOC104218615, LOC104218619, LOC104218627, LOC104218696, LOC104218700, LOC104218714, LOC104218726, LOC104218731, LOC104218744, LOC104218755, LOC104218767, LOC104218771, LOC104218796, LOC104218798, LOC104218812, LOC104218827, LOC104218848, LOC104218898, LOC104218940, LOC104218949, LOC104218956, LOC104219008,
LOC104219010, LOC104219024, LOC104219040, LOC104219109, LOC104219167, LOC104219253, LOC104219259, LOC104219269, LOC104219356, LOC104219365, LOC104219375, LOC104219418, LOC104219419, LOC104219477, LOC104219495, LOC104219499, LOC104219562, LOC104219572, LOC104219581, LOC104219593, LOC104219642, LOC104219658, LOC104219673, LOC104219705, LOC104219709,
LOC104219805, LOC104219820, LOC104219828, LOC104219840, LOC104219842, LOC104219844, LOC104219857, LOC104219865, LOC104219913, LOC104219914, LOC104219927, LOC104219929, LOC104219940, LOC104219946, LOC104219985, LOC104220009, LOC104220028, LOC104220062, LOC104220068, LOC104220078, LOC104220185, LOC104220261, LOC104220271, LOC104220272, LOC104220277,
LOC104220357, LOC104220362, LOC104220405, LOC104220408, LOC104220423, LOC104220453, LOC104220454, LOC104220481, LOC104220510, LOC104220517, LOC104220537, LOC104220571, LOC104220667, LOC104220724, LOC104220732, LOC104220779, LOC104220852, LOC104220854, LOC104220875, LOC104220883, LOC104220891, LOC104220950, LOC104220966, LOC104220999, LOC104221006,
LOC104221052, LOC104221096, LOC104221111, LOC104221137, LOC104221150, LOC104221166, LOC104221214, LOC104221229, LOC104221233, LOC104221261, LOC104221278, LOC104221294, LOC104221323, LOC104221326, LOC104221351, LOC104221353, LOC104221362, LOC104221371, LOC104221388, LOC104221392, LOC104221393, LOC104221398, LOC104221481, LOC104221506, LOC104221516,
LOC104221547, LOC104221594, LOC104221751, LOC104221752, LOC104221797, LOC104221822, LOC104221915, LOC104221927, LOC104221960, LOC104221979, LOC104221982, LOC104222009, LOC104222036, LOC104222051, LOC104222066, LOC104222090, LOC104222208, LOC104222209, LOC104222226, LOC104222231, LOC104222241, LOC104222333, LOC104222401, LOC104222408, LOC104222417,
LOC104222419, LOC104222443, LOC104222474, LOC104222507, LOC104222526, LOC104222527, LOC104222549, LOC104222558, LOC104222574, LOC104222609, LOC104222694, LOC104222725, LOC104222781, LOC104222798, LOC104222811, LOC104222898, LOC104222983, LOC104223004, LOC104223067, LOC104223075, LOC104223083, LOC104223096, LOC104223106, LOC104223151, LOC104223198,
LOC104223212, LOC104223240, LOC104223255, LOC104223256, LOC104223274, LOC104223302, LOC104223342, LOC104223408, LOC104223423, LOC104223493, LOC104223496, LOC104223503, LOC104223520, LOC104223535, LOC104223559, LOC104223630, LOC104223634, LOC104223847, LOC104223893, LOC104223965, LOC104223995, LOC104224026, LOC104224135, LOC104224156, LOC104224163,
LOC104224248, LOC104224307, LOC104224324, LOC104224360, LOC104224374, LOC104224390, LOC104224439, LOC104224444, LOC104224447, LOC104224473, LOC104224491, LOC104224528, LOC104224564, LOC104224628, LOC104224644, LOC104224672, LOC104224702, LOC104224711, LOC104224748, LOC104224796, LOC104224855, LOC104224864, LOC104224897, LOC104224904, LOC104224912,
LOC104224916, LOC104224935, LOC104224952, LOC104225003, LOC104225011, LOC104225042, LOC104225060, LOC104225081, LOC104225092, LOC104225104, LOC104225113, LOC104225127, LOC104225194, LOC104225232, LOC104225249, LOC104225252, LOC104225269, LOC104225309, LOC104225480, LOC104225529, LOC104225603, LOC104225653, LOC104225654, LOC104225676, LOC104225691,
LOC104225711, LOC104225715, LOC104225762, LOC104225772, LOC104225808, LOC104225831, LOC104225866, LOC104225883, LOC104225894, LOC104225948, LOC104225949, LOC104226016, LOC104226017, LOC104226044, LOC104226074, LOC104226119, LOC104226230, LOC104226250, LOC104226259, LOC104226265, LOC104226269, LOC104226273, LOC104226287, LOC104226300, LOC104226355,
LOC104226372, LOC104226383, LOC104226402, LOC104226414, LOC104226427, LOC104226429, LOC104226481, LOC104226554, LOC104226560, LOC104226583, LOC104226592, LOC104226616, LOC104226620, LOC104226627, LOC104226638, LOC104226687, LOC104226722, LOC104226741, LOC104226754, LOC104226788, LOC104226799, LOC104226803, LOC104226881, LOC104226892, LOC104226910,
LOC104226949, LOC104226950, LOC104226959, LOC104226972, LOC104227001, LOC104227040, LOC104227041, LOC104227080, LOC104227108, LOC104227119, LOC104227193, LOC104227199, LOC104227203, LOC104227209, LOC104227219, LOC104227314, LOC104227322, LOC104227344, LOC104227383, LOC104227396, LOC104227454, LOC104227458, LOC104227471, LOC104227475, LOC104227494,
LOC104227525, LOC104227592, LOC104227663, LOC104227724, LOC104227783, LOC104227793, LOC104227795, LOC104227823, LOC104227878, LOC104227955, LOC104227992, LOC104228052, LOC104228053, LOC104228120, LOC104228135, LOC104228141, LOC104228144, LOC104228190, LOC104228203, LOC104228204, LOC104228219, LOC104228244, LOC104228334, LOC104228350, LOC104228373,
LOC104228404, LOC104228469, LOC104228471, LOC104228487, LOC104228580, LOC104228592, LOC104228670, LOC104228681, LOC104228737, LOC104228811, LOC104228826, LOC104228853, LOC104228870, LOC104228898, LOC104228899, LOC104228907, LOC104228936, LOC104228938, LOC104228956, LOC104228968, LOC104229114, LOC104229125, LOC104229131, LOC104229137, LOC104229240,
LOC104229279, LOC104229371, LOC104229379, LOC104229395, LOC104229481, LOC104229535, LOC104229556, LOC104229567, LOC104229571, LOC104229597, LOC104229599, LOC104229614, LOC104229620, LOC104229654, LOC104229695, LOC104229759, LOC104229761, LOC104229767, LOC104229807, LOC104229907, LOC104229908, LOC104229961, LOC104229974, LOC104229983, LOC104229993,
LOC104230012, LOC104230055, LOC104230060, LOC104230083, LOC104230096, LOC104230113, LOC104230179, LOC104230188, LOC104230237, LOC104230263, LOC104230297, LOC104230324, LOC104230338, LOC104230357, LOC104230398, LOC104230406, LOC104230469, LOC104230503, LOC104230508, LOC104230520, LOC104230529, LOC104230543, LOC104230545, LOC104230547, LOC104230551,
LOC104230572, LOC104230613, LOC104230625, LOC104230638, LOC104230648, LOC104230690, LOC104230696, LOC104230705, LOC104230737, LOC104230740, LOC104230757, LOC104230770, LOC104230826, LOC104230845, LOC104230846, LOC104230898, LOC104230920, LOC104231007, LOC104231018, LOC104231080, LOC104231102, LOC104231103, LOC104231126, LOC104231148, LOC104231160,
LOC104231163, LOC104231209, LOC104231229, LOC104231252, LOC104231266, LOC104231270, LOC104231283, LOC104231362, LOC104231374, LOC104231408, LOC104231431, LOC104231438, LOC104231445, LOC104231505, LOC104231510, LOC104231526, LOC104231574, LOC104231590, LOC104231650, LOC104231668, LOC104231686, LOC104231706, LOC104231826, LOC104231836, LOC104231849,
LOC104231853, LOC104231870, LOC104231874, LOC104231989, LOC104232034, LOC104232038, LOC104232100, LOC104232106, LOC104232121, LOC104232131, LOC104232197, LOC104232199, LOC104232221, LOC104232222, LOC104232229, LOC104232236, LOC104232248, LOC104232264, LOC104232279, LOC104232280, LOC104232283, LOC104232298, LOC104232473, LOC104232481, LOC104232497,
LOC104232505, LOC104232539, LOC104232553, LOC104232596, LOC104232626, LOC104232649, LOC104232669, LOC104232695, LOC104232699, LOC104232716, LOC104232717, LOC104232724, LOC104232759, LOC104232781, LOC104232825, LOC104232842, LOC104232860, LOC104232867, LOC104232931, LOC104232977, LOC104233007, LOC104233010, LOC104233069, LOC104233074, LOC104233202,
LOC104233205, LOC104233243, LOC104233253, LOC104233274, LOC104233331, LOC104233351, LOC104233352, LOC104233411, LOC104233416, LOC104233436, LOC104233451, LOC104233458, LOC104233470, LOC104233471, LOC104233546, LOC104233555, LOC104233557, LOC104233562, LOC104233574, LOC104233597, LOC104233617, LOC104233655, LOC104233661, LOC104233705, LOC104233728,
LOC104233762, LOC104233763, LOC104233870, LOC104233875, LOC104233893, LOC104233991, LOC104233997, LOC104234002, LOC104234008, LOC104234019, LOC104234072, LOC104234091, LOC104234142, LOC104234182, LOC104234188, LOC104234222, LOC104234229, LOC104234247, LOC104234252, LOC104234264, LOC104234268, LOC104234372, LOC104234386, LOC104234391, LOC104234410,
LOC104234414, LOC104234417, LOC104234520, LOC104234575, LOC104234577, LOC104234580, LOC104234608, LOC104234614, LOC104234616, LOC104234654, LOC104234691, LOC104234705, LOC104234718, LOC104234787, LOC104234803, LOC104234817, LOC104234826, LOC104234842, LOC104234860, LOC104234876, LOC104234936, LOC104234966, LOC104234968, LOC104234983, LOC104234987,
LOC104234990, LOC104235055, LOC104235132, LOC104235164, LOC104235208, LOC104235236, LOC104235240, LOC104235249, LOC104235283, LOC104235298, LOC104235316, LOC104235325, LOC104235340, LOC104235364, LOC104235407, LOC104235422, LOC104235447, LOC104235480, LOC104235493, LOC104235494, LOC104235517, LOC104235545, LOC104235550, LOC104235560, LOC104235594,
LOC104235619, LOC104235662, LOC104235672, LOC104235696, LOC104235716, LOC104235720, LOC104235726, LOC104235741, LOC104235756, LOC104235830, LOC104235870, LOC104235872, LOC104235934, LOC104235945, LOC104235947, LOC104235964, LOC104236003, LOC104236004, LOC104236014, LOC104236033, LOC104236056, LOC104236057, LOC104236068, LOC104236100, LOC104236158,
LOC104236166, LOC104236179, LOC104236207, LOC104236242, LOC104236252, LOC104236296, LOC104236337, LOC104236393, LOC104236479, LOC104236487, LOC104236491, LOC104236492, LOC104236530, LOC104236549, LOC104236550, LOC104236602, LOC104236608, LOC104236622, LOC104236629, LOC104236662, LOC104236689, LOC104236709, LOC104236717, LOC104236753, LOC104236795,
LOC104236824, LOC104236930, LOC104236969, LOC104236970, LOC104236977, LOC104236984, LOC104237038, LOC104237049, LOC104237066, LOC104237155, LOC104237224, LOC104237256, LOC104237272, LOC104237297, LOC104237322, LOC104237335, LOC104237338, LOC104237348, LOC104237366, LOC104237410, LOC104237412, LOC104237413, LOC104237464, LOC104237466, LOC104237492,
LOC104237521, LOC104237523, LOC104237525, LOC104237526, LOC104237530, LOC104237537, LOC104237587, LOC104237641, LOC104237672, LOC104237673, LOC104237744, LOC104237755, LOC104237818, LOC104237844, LOC104237846, LOC104237863, LOC104237900, LOC104237984, LOC104238041, LOC104238114, LOC104238155, LOC104238157, LOC104238171, LOC104238204, LOC104238205,
LOC104238232, LOC104238241, LOC104238269, LOC104238281, LOC104238298, LOC104238302, LOC104238319, LOC104238324, LOC104238393, LOC104238494, LOC104238501, LOC104238521, LOC104238523, LOC104238615, LOC104238636, LOC104238653, LOC104238673, LOC104238678, LOC104238743, LOC104238778, LOC104238780, LOC104238802, LOC104238803, LOC104238864, LOC104238887,
LOC104238923, LOC104239000, LOC104239009, LOC104239114, LOC104239134, LOC104239136, LOC104239169, LOC104239185, LOC104239188, LOC104239216, LOC104239342, LOC104239348, LOC104239354, LOC104239388, LOC104239396, LOC104239411, LOC104239445, LOC104239459, LOC104239499, LOC104239579, LOC104239599, LOC104239624, LOC104239657, LOC104239742, LOC104239765,
LOC104239796, LOC104239802, LOC104239807, LOC104239814, LOC104239830, LOC104239933, LOC104239937, LOC104239966, LOC104239968, LOC104239999, LOC104240006, LOC104240015, LOC104240022, LOC104240023, LOC104240025, LOC104240034, LOC104240043, LOC104240093, LOC104240161, LOC104240172, LOC104240235, LOC104240251, LOC104240316, LOC104240401, LOC104240432,
LOC104240515, LOC104240516, LOC104240578, LOC104240595, LOC104240662, LOC104240663, LOC104240682, LOC104240695, LOC104240724, LOC104240739, LOC104240748, LOC104240803, LOC104240817, LOC104240871, LOC104240874, LOC104240900, LOC104240927, LOC104240930, LOC104240934, LOC104240939, LOC104240940, LOC104240971, LOC104240993, LOC104241017, LOC104241097,
LOC104241098, LOC104241195, LOC104241197, LOC104241234, LOC104241263, LOC104241280, LOC104241286, LOC104241297, LOC104241376, LOC104241403, LOC104241455, LOC104241482, LOC104241515, LOC104241580, LOC104241606, LOC104241651, LOC104241672, LOC104241692, LOC104241694, LOC104241768, LOC104241923, LOC104241957, LOC104241974, LOC104242014, LOC104242088,
LOC104242118, LOC104242120, LOC104242143, LOC104242150, LOC104242153, LOC104242262, LOC104242275, LOC104242296, LOC104242379, LOC104242440, LOC104242502, LOC104242509, LOC104242510, LOC104242515, LOC104242531, LOC104242580, LOC104242669, LOC104242725, LOC104242761, LOC104242769, LOC104242789, LOC104242834, LOC104242928, LOC104242975, LOC104242977,
LOC104243037, LOC104243052, LOC104243055, LOC104243136, LOC104243203, LOC104243237, LOC104243248, LOC104243278, LOC104243280, LOC104243304, LOC104243320, LOC104243328, LOC104243349, LOC104243408, LOC104243409, LOC104243417, LOC104243461, LOC104243512, LOC104243552, LOC104243600, LOC104243614, LOC104243646, LOC104243653, LOC104243688, LOC104243698,
LOC104243760, LOC104243781, LOC104243821, LOC104243855, LOC104243867, LOC104243877, LOC104243971, LOC104243974, LOC104244032, LOC104244084, LOC104244097, LOC104244122, LOC104244164, LOC104244166, LOC104244175, LOC104244204, LOC104244213, LOC104244225, LOC104244227, LOC104244254, LOC104244295, LOC104244297, LOC104244322, LOC104244340, LOC104244355,
LOC104244405, LOC104244462, LOC104244469, LOC104244529, LOC104244531, LOC104244540, LOC104244542, LOC104244545, LOC104244563, LOC104244605, LOC104244637, LOC104244652, LOC104244659, LOC104244747, LOC104244766, LOC104244816, LOC104244862, LOC104244866, LOC104244868, LOC104244881, LOC104244886, LOC104244889, LOC104244946, LOC104244975, LOC104245036,
LOC104245038, LOC104245050, LOC104245112, LOC104245143, LOC104245246, LOC104245254, LOC104245258, LOC104245304, LOC104245326, LOC104245343, LOC104245373, LOC104245377, LOC104245460, LOC104245462, LOC104245548, LOC104245562, LOC104245586, LOC104245587, LOC104245608, LOC104245665, LOC104245666, LOC104245684, LOC104245698, LOC104245721, LOC104245722,
LOC104245772, LOC104245782, LOC104245898, LOC104245921, LOC104245936, LOC104245967, LOC104245991, LOC104246024, LOC104246082, LOC104246100, LOC104246108, LOC104246176, LOC104246187, LOC104246221, LOC104246255, LOC104246272, LOC104246277, LOC104246278, LOC104246288, LOC104246298, LOC104246372, LOC104246425, LOC104246428, LOC104246429, LOC104246430,
LOC104246465, LOC104246475, LOC104246481, LOC104246493, LOC104246503, LOC104246563, LOC104246566, LOC104246572, LOC104246596, LOC104246605, LOC104246618, LOC104246719, LOC104246756, LOC104246768, LOC104246831, LOC104246835, LOC104246850, LOC104246903, LOC104246908, LOC104246911, LOC104246927, LOC104246929, LOC104247102, LOC104247113, LOC104247139,
LOC104247142, LOC104247178, LOC104247208, LOC104247210, LOC104247262, LOC104247263, LOC104247265, LOC104247288, LOC104247311, LOC104247428, LOC104247444, LOC104247502, LOC104247519, LOC104247530, LOC104247531, LOC104247532, LOC104247551, LOC104247594, LOC104247608, LOC104247609, LOC104247628, LOC104247633, LOC104247636, LOC104247690, LOC104247697,
LOC104247699, LOC104247723, LOC104247760, LOC104247761, LOC104247799, LOC104247816, LOC104247818, LOC104247899, LOC104247925, LOC104247956, LOC104248119, LOC104248126, LOC104248179, LOC104248227, LOC104248251, LOC104248260, LOC104248270, LOC104248292, LOC104248307, LOC104248308, LOC104248408, LOC104248420, LOC104248460, LOC104248479, LOC104248536,
LOC104248549, LOC104248555, LOC104248557, LOC104248562, LOC104248576, LOC104248615, LOC104248619, LOC104248626, LOC104248723, LOC104248726, LOC104248746, LOC104248747, LOC104248762, LOC104248780, LOC104248853, LOC104248868, LOC104248904, LOC104248914, LOC104248934, LOC104248972, LOC104248996, LOC104249050, LOC104249076, LOC104249096, LOC104249148,
LOC104249156, LOC104249174, LOC104249216, LOC104249231, LOC104249235, LOC104249269, LOC104249276, LOC104249298, LOC104249300, LOC104249302, LOC104249325, LOC104249335, LOC104249336, LOC104249366, LOC104249380, LOC104249519, LOC104249529, LOC104249531, LOC104249536, LOC104249560, LOC104249587, LOC104249606, LOC104249616, LOC104249626, LOC104249654,
LOC104249655, LOC104249668, LOC104249706, LOC104249726, LOC104249736, LOC104249794, LOC104249814, LOC104249817, LOC104249827, LOC104249848, LOC104249849, LOC104249852, LOC104249862, LOC104249873, LOC104249916, LOC104249929, LOC104249937, LOC104249939, LOC104249974, LOC104249990, LOC104250009, LOC104250033, LOC104250062, LOC104250097, LOC104250131,
LOC104250190, NisyCp031, rps14, rps4, TRNAC-ACA, TRNAG-GCC, TRNAI-AAU, TRNAM-CAU, TRNAP-AGG, TRNAQ-UUG, TRNAR-ACG, TRNAS-AGA, TRNAS-GCU, TRNAT-AGU, TRNAT-CGU, TRNAT-UGU, TRNAW-CCA, trnI, trnR, trnT

Regulon: LOC104229175 targets
